A KEGG organism pathway
Organism: Burkholderia pyrrocinia (Prokaryotes > Bacteria > Betaproteobacteria > Burkholderia)
The steps and any description are KEGG's general ones. This genome's genes are matched to them by orthology.

Reaction sequence 1:
Step 1: 5-Phospho-alpha-D-ribose 1-diphosphate + L-Glutamine => 5-Phosphoribosylamine. 5-Phosphoribosylamine + Diphosphate + L-Glutamate <=> L-Glutamine + 5-Phospho-alpha-D-ribose 1-diphosphate + H2O (R01072, EC 2.4.2.14). Catalysed by amidophosphoribosyltransferase: ABD05_16800.
Step 2: 5-Phosphoribosylamine => 5'-Phosphoribosylglycinamide. ATP + 5-Phosphoribosylamine + Glycine <=> ADP + Orthophosphate + 5'-Phosphoribosylglycinamide (R04144, EC 6.3.4.13). Catalysed by phosphoribosylamine---glycine ligase: ABD05_01510.
Step 3: 5'-Phosphoribosylglycinamide => 5'-Phosphoribosyl-N-formylglycinamide. 10-Formyltetrahydrofolate + 5'-Phosphoribosylglycinamide <=> Tetrahydrofolate + 5'-Phosphoribosyl-N-formylglycinamide (R04325, EC 2.1.2.2). Catalysed by phosphoribosylglycinamide formyltransferase 1: ABD05_02600. Alternatively: Formate + ATP + 5'-Phosphoribosylglycinamide <=> ADP + Orthophosphate + 5'-Phosphoribosyl-N-formylglycinamide (R06974, EC 6.3.1.21). Catalysed by phosphoribosylglycinamide formyltransferase 2: ABD05_01640.
Step 4: 5'-Phosphoribosyl-N-formylglycinamide => 2-(Formamido)-N1-(5'-phosphoribosyl)acetamidine. ATP + 5'-Phosphoribosyl-N-formylglycinamide + L-Glutamine + H2O <=> ADP + Orthophosphate + 2-(Formamido)-N1-(5'-phosphoribosyl)acetamidine + L-Glutamate (R04463, EC 6.3.5.3). Catalysed by phosphoribosylformylglycinamidine synthase: ABD05_15765.
Step 5: 2-(Formamido)-N1-(5'-phosphoribosyl)acetamidine => Aminoimidazole ribotide. ATP + 2-(Formamido)-N1-(5'-phosphoribosyl)acetamidine <=> ADP + Orthophosphate + Aminoimidazole ribotide (R04208, EC 6.3.3.1). Catalysed by phosphoribosylformylglycinamidine cyclo-ligase: ABD05_09370.
Step 6: Aminoimidazole ribotide => 5-Carboxyamino-1-(5-phospho-D-ribosyl)imidazole. ATP + Aminoimidazole ribotide + HCO3- <=> ADP + Orthophosphate + 5-Carboxyamino-1-(5-phospho-D-ribosyl)imidazole (R07404, EC 6.3.4.18). Catalysed by 5-(carboxyamino)imidazole ribonucleotide synthase: ABD05_03165.
Step 7: 5-Carboxyamino-1-(5-phospho-D-ribosyl)imidazole <=> 1-(5-Phospho-D-ribosyl)-5-amino-4-imidazolecarboxylate (R07405, EC 5.4.99.18). Catalysed by 5-(carboxyamino)imidazole ribonucleotide mutase: ABD05_03170.
Step 8: 1-(5-Phospho-D-ribosyl)-5-amino-4-imidazolecarboxylate <=> 1-(5'-Phosphoribosyl)-5-amino-4-(N-succinocarboxamide)-imidazole. ATP + 1-(5-Phospho-D-ribosyl)-5-amino-4-imidazolecarboxylate + L-Aspartate <=> ADP + Orthophosphate + 1-(5'-Phosphoribosyl)-5-amino-4-(N-succinocarboxamide)-imidazole (R04591, EC 6.3.2.6). Catalysed by phosphoribosylaminoimidazole-succinocarboxamide synthase: ABD05_03175.
Step 9: 1-(5'-Phosphoribosyl)-5-amino-4-(N-succinocarboxamide)-imidazole <=> 1-(5'-Phosphoribosyl)-5-amino-4-imidazolecarboxamide. 1-(5'-Phosphoribosyl)-5-amino-4-(N-succinocarboxamide)-imidazole <=> Fumarate + 1-(5'-Phosphoribosyl)-5-amino-4-imidazolecarboxamide (R04559, EC 4.3.2.2). Catalysed by adenylosuccinate lyase: ABD05_08900.
Step 10: 1-(5'-Phosphoribosyl)-5-amino-4-imidazolecarboxamide => 1-(5'-Phosphoribosyl)-5-formamido-4-imidazolecarboxamide. 10-Formyltetrahydrofolate + 1-(5'-Phosphoribosyl)-5-amino-4-imidazolecarboxamide <=> Tetrahydrofolate + 1-(5'-Phosphoribosyl)-5-formamido-4-imidazolecarboxamide (R04560, EC 2.1.2.3). Catalysed by phosphoribosylaminoimidazolecarboxamide formyltransferase / IMP cyclohydrolase: purH (ABD05_09030).
Step 11: 1-(5'-Phosphoribosyl)-5-formamido-4-imidazolecarboxamide <=> IMP. IMP + H2O <=> 1-(5'-Phosphoribosyl)-5-formamido-4-imidazolecarboxamide (R01127, EC 3.5.4.10). Catalysed by phosphoribosylaminoimidazolecarboxamide formyltransferase / IMP cyclohydrolase: purH.

Reaction sequence 2 (genes listed for only part of it):
Step 1: AMP => IMP. Reaction R00181. No gene is listed for this step.
Step 2: IMP => Inosine. IMP + H2O <=> Inosine + Orthophosphate (R01126, EC 3.1.3.5). Catalysed by 5'/3'-nucleotidase: ABD05_15295, ABD05_20170.
Step 3: From the substrate of step 1: AMP => Adenosine. AMP + H2O <=> Adenosine + Orthophosphate (R00183, EC 3.1.3.5). Catalysed by 5'/3'-nucleotidase: ABD05_15295, ABD05_20170.
Step 4: Adenosine => Inosine. Adenosine + H2O <=> Inosine + Ammonia (R01560, EC 3.5.4.4). Catalysed by purine-nucleoside/S-methyl-5'-thioadenosine phosphorylase / adenosine deaminase: ABD05_15140.
Step 5: Inosine <=> Hypoxanthine. Inosine + Orthophosphate <=> Hypoxanthine + alpha-D-Ribose 1-phosphate (R01863, EC 2.4.2.1). Catalysed by purine-nucleoside/S-methyl-5'-thioadenosine phosphorylase / adenosine deaminase: ABD05_15140; purine/pyrimidine-nucleoside phosphorylase: ABD05_27285.
Step 6: Hypoxanthine => Xanthine. Hypoxanthine + NAD+ + H2O <=> Xanthine + NADH + H+ (R01768, EC 1.17.1.4). Catalysed by xanthine dehydrogenase small subunit: ABD05_09775; xanthine dehydrogenase large subunit: ABD05_09780.
Step 7: Xanthine => Urate. Xanthine + NAD+ + H2O <=> Urate + NADH + H+ (R02103, EC 1.17.1.4). Catalysed by xanthine dehydrogenase small subunit: ABD05_09775; xanthine dehydrogenase large subunit: ABD05_09780.

Reaction sequence 3:
Step 1: IMP => Xanthosine 5'-phosphate. IMP + NAD+ + H2O <=> Xanthosine 5'-phosphate + NADH + H+ (R01130, EC 1.1.1.205). Catalysed by IMP dehydrogenase: ABD05_16150.
Step 2: Xanthosine 5'-phosphate => GMP. ATP + Xanthosine 5'-phosphate + Ammonia <=> AMP + Diphosphate + GMP (R01230, EC 6.3.5.2). Catalysed by GMP synthase (glutamine-hydrolysing): ABD05_06390, guaA (ABD05_16140). Alternatively: ATP + Xanthosine 5'-phosphate + L-Glutamine + H2O <=> AMP + Diphosphate + GMP + L-Glutamate (R01231, EC 6.3.5.2). Catalysed by GMP synthase (glutamine-hydrolysing): ABD05_06390, guaA.
Step 3: GMP <=> GDP. ATP + GMP <=> ADP + GDP (R00332, EC 2.7.4.8). Catalysed by guanylate kinase: ABD05_10565.
Step 4: GDP <=> GTP. ATP + GDP <=> ADP + GTP (R00330, EC 2.7.4.6). Catalysed by nucleoside-diphosphate kinase: ABD05_15255.

Reaction sequence 4:
Step 1: IMP => N6-(1,2-Dicarboxyethyl)-AMP. GTP + IMP + L-Aspartate <=> GDP + Orthophosphate + N6-(1,2-Dicarboxyethyl)-AMP (R01135, EC 6.3.4.4). Catalysed by adenylosuccinate synthase: ABD05_15185, ABD05_34565.
Step 2: N6-(1,2-Dicarboxyethyl)-AMP => AMP. N6-(1,2-Dicarboxyethyl)-AMP <=> Fumarate + AMP (R01083, EC 4.3.2.2). Catalysed by adenylosuccinate lyase: ABD05_08900.
Step 3: AMP <=> ADP. ATP + AMP <=> 2 ADP (R00127, EC 2.7.4.3). Catalysed by adenylate kinase: ABD05_02785.
Step 4: ADP <=> ATP. ATP + NDP <=> ADP + Nucleoside triphosphate (R00331, EC 2.7.4.6). Catalysed by nucleoside-diphosphate kinase: ABD05_15255.

Reaction sequence 5:
Step 1: ADP => dADP. dADP + Thioredoxin disulfide + H2O <=> Thioredoxin + ADP (R02017, EC 1.17.4.1). Catalysed by ribonucleoside-diphosphate reductase alpha chain: ABD05_08570; ribonucleoside-diphosphate reductase beta chain: ABD05_08575.
Step 2: dADP <=> dATP. ATP + dADP <=> ADP + dATP (R01137, EC 2.7.4.6). Catalysed by nucleoside-diphosphate kinase: ABD05_15255.
Step 3: New starting compound: GDP => dGDP. dGDP + Thioredoxin disulfide + H2O <=> GDP + Thioredoxin (R02019, EC 1.17.4.1). Catalysed by ribonucleoside-diphosphate reductase alpha chain: ABD05_08570; ribonucleoside-diphosphate reductase beta chain: ABD05_08575.
Step 4: dGDP <=> dGTP. ATP + dGDP <=> ADP + dGTP (R01857, EC 2.7.4.6). Catalysed by nucleoside-diphosphate kinase: ABD05_15255.
Step 5: New starting compound: CDP => dCDP. dCDP + Thioredoxin disulfide + H2O <=> Thioredoxin + CDP (R02024, EC 1.17.4.1). Catalysed by ribonucleoside-diphosphate reductase alpha chain: ABD05_08570; ribonucleoside-diphosphate reductase beta chain: ABD05_08575.
Step 6: dCDP => dCTP. ATP + dCDP <=> ADP + dCTP (R02326, EC 2.7.4.6). Catalysed by nucleoside-diphosphate kinase: ABD05_15255.
Step 7: New starting compound: UDP => dUDP. dUDP + Thioredoxin disulfide + H2O <=> Thioredoxin + UDP (R02018, EC 1.17.4.1). Catalysed by ribonucleoside-diphosphate reductase alpha chain: ABD05_08570; ribonucleoside-diphosphate reductase beta chain: ABD05_08575.
Step 8: dUDP => dUTP. ATP + dUDP <=> ADP + dUTP (R02331, EC 2.7.4.6). Catalysed by nucleoside-diphosphate kinase: ABD05_15255.

Reaction sequence 6:
Step 1: GMP => Guanosine. GMP + H2O <=> Guanosine + Orthophosphate (R01227, EC 3.1.3.5). Catalysed by 5'/3'-nucleotidase: ABD05_15295, ABD05_20170.
Step 2: Guanosine <=> Guanine. Guanosine + Orthophosphate <=> Guanine + alpha-D-Ribose 1-phosphate (R02147, EC 2.4.2.1). Catalysed by purine-nucleoside/S-methyl-5'-thioadenosine phosphorylase / adenosine deaminase: ABD05_15140; purine/pyrimidine-nucleoside phosphorylase: ABD05_27285.
Step 3: Guanine => Xanthine. Guanine + H2O <=> Xanthine + Ammonia (R01676, EC 3.5.4.3). Catalysed by guanine deaminase: ABD05_10690.
Step 4: Xanthine => Urate. Reaction R02103 (ABD05_09775, ABD05_09780), as in step 7 of reaction sequence 2.

Reaction sequence 7 (genes listed for only part of it):
Step 1: Xanthine => Urate. Reaction R02103 (ABD05_09775, ABD05_09780), as in step 7 of reaction sequence 2.
Step 2: Urate => 5-Hydroxyisourate. Reaction R02106 or R09514. No gene is listed for this step.
Step 3: 5-Hydroxyisourate => 5-Hydroxy-2-oxo-4-ureido-2,5-dihydro-1H-imidazole-5-carboxylate. 5-Hydroxyisourate + H2O <=> 5-Hydroxy-2-oxo-4-ureido-2,5-dihydro-1H-imidazole-5-carboxylate (R06601, EC 3.5.2.17). Catalysed by 5-hydroxyisourate hydrolase: ABD05_15995.
Step 4: 5-Hydroxy-2-oxo-4-ureido-2,5-dihydro-1H-imidazole-5-carboxylate => (S)-Allantoin. 5-Hydroxy-2-oxo-4-ureido-2,5-dihydro-1H-imidazole-5-carboxylate <=> (S)-Allantoin + CO2 (R06604, EC 4.1.1.97). Catalysed by 2-oxo-4-hydroxy-4-carboxy-5-ureidoimidazoline decarboxylase: ABD05_16040.
Step 5: (S)-Allantoin <=> Allantoate. (S)-Allantoin + H2O <=> Allantoate (R02425, EC 3.5.2.5). Catalysed by allantoinase: ABD05_16045.
Step 6: Allantoate <=> Urea. Allantoate + H2O <=> (S)-Ureidoglycolate + Urea (R02422, EC 3.5.3.4). Catalysed by allantoicase: ABD05_08805, ABD05_16035.

Further reactions:
* D-Ribose 5-phosphate => 5-Phospho-alpha-D-ribose 1-diphosphate. ATP + D-Ribose 5-phosphate <=> AMP + 5-Phospho-alpha-D-ribose 1-diphosphate (R01049, EC 2.7.6.1). Catalysed by ribose-phosphate pyrophosphokinase: ABD05_04050.
* 1-(5'-Phosphoribosyl)-5-amino-4-imidazolecarboxamide <=> 5-Amino-4-imidazolecarboxyamide. 1-(5'-Phosphoribosyl)-5-amino-4-imidazolecarboxamide + Diphosphate <=> 5-Amino-4-imidazolecarboxyamide + 5-Phospho-alpha-D-ribose 1-diphosphate (R04378, EC 2.4.2.7). Catalysed by adenine phosphoribosyltransferase: ABD05_03955.
* AMP => Adenine. AMP + H2O <=> Adenine + D-Ribose 5-phosphate (R00182, EC 3.2.2.4). Catalysed by AMP nucleosidase: ABD05_17300.
* Adenine => Hypoxanthine. Adenine + H2O <=> Hypoxanthine + Ammonia (R01244, EC 3.5.4.2). Catalysed by adenine deaminase: ABD05_10700.
* Hypoxanthine => IMP. IMP + Diphosphate <=> Hypoxanthine + 5-Phospho-alpha-D-ribose 1-diphosphate (R01132, EC 2.4.2.8). Catalysed by hypoxanthine phosphoribosyltransferase: ABD05_08545.
* dAMP <=> dADP. ATP + dAMP <=> ADP + dADP (R01547, EC 2.7.4.3). Catalysed by adenylate kinase: ABD05_02785.
* dAMP <=> Deoxyadenosine. dAMP + H2O <=> Deoxyadenosine + Orthophosphate (R02088, EC 3.1.3.5). Catalysed by 5'/3'-nucleotidase: ABD05_15295, ABD05_20170.
* AMP <=> Adenine. AMP + Diphosphate <=> Adenine + 5-Phospho-alpha-D-ribose 1-diphosphate (R00190, EC 2.4.2.7). Catalysed by adenine phosphoribosyltransferase: ABD05_03955.
* Adenosine <=> AMP. ATP + Adenosine <=> ADP + AMP (R00185, EC 2.7.1.20). Catalysed by adenosine kinase: ABD05_08590.
* Adenosine <=> Adenine. Adenosine + Orthophosphate <=> Adenine + alpha-D-Ribose 1-phosphate (R01561, EC 2.4.2.1). Catalysed by purine-nucleoside/S-methyl-5'-thioadenosine phosphorylase / adenosine deaminase: ABD05_15140; purine/pyrimidine-nucleoside phosphorylase: ABD05_27285.
* Xanthine => Xanthosine 5'-phosphate. Xanthosine 5'-phosphate + Diphosphate <=> Xanthine + 5-Phospho-alpha-D-ribose 1-diphosphate (R02142, EC 2.4.2.8). Catalysed by hypoxanthine phosphoribosyltransferase: ABD05_08545.
* Xanthosine 5'-phosphate => Xanthosine. Xanthosine 5'-phosphate + H2O <=> Xanthosine + Orthophosphate (R02719, EC 3.1.3.5). Catalysed by 5'/3'-nucleotidase: ABD05_15295, ABD05_20170.
* Xanthosine <=> Xanthine. Xanthosine + Orthophosphate <=> Xanthine + alpha-D-Ribose 1-phosphate (R02297, EC 2.4.2.1). Catalysed by purine/pyrimidine-nucleoside phosphorylase: ABD05_27285.
* (S)-Allantoin <=> (R)(-)-Allantoin (R03925, EC 5.1.99.3). Catalysed by allantoin racemase: ABD05_16050, ABD05_16450.
* (S)-Ureidoglycine => (S)-Ureidoglycolate. (S)-Ureidoglycine + H2O <=> (S)-Ureidoglycolate + Ammonia (R05554, EC 3.5.3.26). Catalysed by (S)-ureidoglycine aminohydrolase: ABD05_22520.
* (S)-Ureidoglycolate <=> Urea + Glyoxylate. (S)-Ureidoglycolate <=> Glyoxylate + Urea (R00776, EC 4.3.2.3). Catalysed by ureidoglycolate lyase: ABD05_08810, ABD05_16030.
* Urea => HCO3- + Ammonia. Urea + 2 H2O <=> HCO3- + 2 Ammonia (R13420, EC 3.5.1.5). Catalysed by urease subunit alpha: ureC (ABD05_10130); urease subunit beta: ureB (ABD05_10135); urease subunit gamma: ureA (ABD05_10140).
* P1,P4-Bis(5'-adenosyl)tetraphosphate => ADP. P1,P4-Bis(5'-adenosyl)tetraphosphate + H2O <=> 2 ADP (R00125, EC 3.6.1.41). Catalysed by bis(5'-nucleosyl)-tetraphosphatase (symmetrical): ABD05_09980.
* ATP => 3',5'-Cyclic AMP. ATP <=> 3',5'-Cyclic AMP + Diphosphate (R00089, EC 4.6.1.1). Catalysed by adenylate cyclase: ABD05_30650.
* 3',5'-Cyclic AMP => AMP. 3',5'-Cyclic AMP + H2O <=> AMP (R00191, EC 3.1.4.53). Catalysed by 3',5'-cyclic-AMP phosphodiesterase: ABD05_11885.
* Guanine => GMP. GMP + Diphosphate <=> Guanine + 5-Phospho-alpha-D-ribose 1-diphosphate (R01229, EC 2.4.2.8). Catalysed by hypoxanthine phosphoribosyltransferase: ABD05_08545.
* dGTP => dGMP. dGTP + H2O <=> dGMP + Diphosphate (R01855, EC 3.6.1.-). Catalysed by XTP/dITP diphosphohydrolase: ABD05_10550.
* dGMP <=> Deoxyguanosine. dGMP + H2O <=> Deoxyguanosine + Orthophosphate (R01968, EC 3.1.3.5). Catalysed by 5'/3'-nucleotidase: ABD05_15295, ABD05_20170.
* dGMP <=> dGDP. ATP + dGMP <=> ADP + dGDP (R02090, EC 2.7.4.8). Catalysed by guanylate kinase: ABD05_10565.
* N6-Succino-2-amino-2'-deoxyadenylate => dZMP. N6-Succino-2-amino-2'-deoxyadenylate <=> dZMP + Fumarate (R12851, EC 4.3.2.2). Catalysed by adenylosuccinate lyase: ABD05_08900.
* dZMP => dZDP. dZMP + ATP <=> dZDP + ADP (R12852, EC 2.7.4.8). Catalysed by guanylate kinase: ABD05_10565.
* dZDP => dZTP. dZDP + ATP <=> dZTP + ADP (R12853, EC 2.7.4.6). Catalysed by nucleoside-diphosphate kinase: ABD05_15255.
* dGTP => Deoxyguanosine. dGTP + H2O <=> Deoxyguanosine + Triphosphate (R01856, EC 3.1.5.1). Catalysed by dGTPase: ABD05_07630.
* GTP => Guanosine 3'-diphosphate 5'-triphosphate. ATP + GTP <=> AMP + Guanosine 3'-diphosphate 5'-triphosphate (R00429, EC 2.7.6.5). Catalysed by GTP pyrophosphokinase: ABD05_13155; GTP diphosphokinase / guanosine-3',5'-bis(diphosphate) 3'-diphosphatase: ABD05_10575, ABD05_34650.
* Guanosine 3'-diphosphate 5'-triphosphate <=> Guanosine 3',5'-bis(diphosphate). Guanosine 3'-diphosphate 5'-triphosphate + H2O <=> Guanosine 3',5'-bis(diphosphate) + Orthophosphate (R03409, EC 3.6.1.11, 3.6.1.40). Catalysed by exopolyphosphatase / guanosine-5'-triphosphate,3'-diphosphate pyrophosphatase: ABD05_12270.
* Guanosine 3',5'-bis(diphosphate) <=> GDP. Guanosine 3',5'-bis(diphosphate) + H2O <=> GDP + Diphosphate (R00336, EC 3.1.7.2). Catalysed by GTP diphosphokinase / guanosine-3',5'-bis(diphosphate) 3'-diphosphatase: ABD05_10575, ABD05_34650.
* GTP => 3',5'-Cyclic GMP. GTP <=> 3',5'-Cyclic GMP + Diphosphate (R00434, EC 4.6.1.1). Catalysed by adenylate cyclase: ABD05_30650.
* IDP <=> ITP. ATP + IDP <=> ADP + ITP (R00722, EC 2.7.4.6). Catalysed by nucleoside-diphosphate kinase: ABD05_15255.
* ITP => IMP. ITP + H2O <=> IMP + Diphosphate (R00720, EC 3.6.1.66). Catalysed by XTP/dITP diphosphohydrolase: ABD05_10550.
* ADP-ribose => D-Ribose 5-phosphate. ADP-ribose + H2O <=> AMP + D-Ribose 5-phosphate (R01054, EC 3.6.1.13, 3.6.1.-). Catalysed by ADP-ribose diphosphatase: ABD05_01200.
* alpha-D-Ribose 1-phosphate <=> D-Ribose 5-phosphate (R01057, EC 5.4.2.2). Catalysed by phosphomannomutase / phosphoglucomutase: ABD05_10095.
* XTP => Xanthosine 5'-phosphate. XTP + H2O <=> Xanthosine 5'-phosphate + Diphosphate (R02720, EC 3.6.1.66). Catalysed by XTP/dITP diphosphohydrolase: ABD05_10550.
* dIDP <=> dITP. ATP + dIDP <=> ADP + dITP (R03530, EC 2.7.4.6). Catalysed by nucleoside-diphosphate kinase: ABD05_15255.
* dITP => 2'-Deoxyinosine 5'-phosphate. dITP + H2O <=> 2'-Deoxyinosine 5'-phosphate + Diphosphate (R03531, EC 3.6.1.66). Catalysed by XTP/dITP diphosphohydrolase: ABD05_10550.
* 2',3'-Cyclic AMP => 3'-AMP. 2',3'-Cyclic AMP + H2O <=> 3'-AMP (R03537, EC 3.1.4.16). Catalysed by 2',3'-cyclic-nucleotide 2'-phosphodiesterase / 3'-nucleotidase: ABD05_04540.
* 3'-AMP => Adenosine. 3'-AMP + H2O <=> Adenosine + Orthophosphate (R01562, EC 3.1.3.6). Catalysed by 2',3'-cyclic-nucleotide 2'-phosphodiesterase / 3'-nucleotidase: ABD05_04540; 5'/3'-nucleotidase: ABD05_15295, ABD05_20170.
* 2',3'-Cyclic GMP => Guanosine 3'-phosphate. 2',3'-Cyclic GMP + H2O <=> Guanosine 3'-phosphate (R05135, EC 3.1.4.16). Catalysed by 2',3'-cyclic-nucleotide 2'-phosphodiesterase / 3'-nucleotidase: ABD05_04540.
* Guanosine 3'-phosphate => Guanosine. Guanosine 3'-phosphate + H2O <=> Guanosine + Orthophosphate (R02148, EC 3.1.3.6). Catalysed by 2',3'-cyclic-nucleotide 2'-phosphodiesterase / 3'-nucleotidase: ABD05_04540; 5'/3'-nucleotidase: ABD05_15295, ABD05_20170.
* Sulfate => Adenylyl sulfate. ATP + Sulfate <=> Diphosphate + Adenylyl sulfate (R00529, EC 2.7.7.4). Catalysed by bifunctional enzyme CysN/CysC: ABD05_00860; sulfate adenylyltransferase subunit 1: ABD05_02405; sulfate adenylyltransferase subunit 2: ABD05_00855, ABD05_02410.
* Adenylyl sulfate => 3'-Phosphoadenylyl sulfate. ATP + Adenylyl sulfate <=> ADP + 3'-Phosphoadenylyl sulfate (R00509, EC 2.7.1.25). Catalysed by adenylylsulfate kinase: ABD05_00730, ABD05_26300; bifunctional enzyme CysN/CysC: ABD05_00860.

Name of this pathway: Purine metabolism - Burkholderia pyrrocinia
KEGG pathway bpyr00230
Class: Metabolism > Nucleotide metabolism

Modules complete in this genome:
* De novo purine biosynthesis, PRPP + glutamine => IMP (M00048)
* Adenine ribonucleotide biosynthesis, IMP => ADP,ATP (M00049)
* Guanine ribonucleotide biosynthesis, IMP => GDP,GTP (M00050)
* Deoxyribonucleotide biosynthesis, ADP/GDP/CDP/UDP => dATP/dGTP/dCTP/dUTP (M00053)
* PRPP biosynthesis, ribose-5P => PRPP (M00005)
* Guanine ribonucleotide degradation, GMP => Urate (M00959)
* Adenine ribonucleotide degradation, AMP => Urate (M00958)
